Organism: Phragmitibacter flavus. Proteins placed by automatic annotation (unreviewed entries).

Sub-pathway: L-seryl-tRNA(Sec) from L-serine and tRNA(Sec)
Step 1 of 1: serine--tRNA ligase (EC 6.1.1.11). Genes: serS (FEM03_14955, A0A5R8KCI6)
  tRNA(Sec) + L-serine + ATP = L-seryl-tRNA(Sec) + AMP + diphosphate + H(+) [RHEA:42580]
  tRNA(Ser) + L-serine + ATP = L-seryl-tRNA(Ser) + AMP + diphosphate + H(+) [RHEA:12292]

Pathway: selenocysteinyl-tRNA(Sec) biosynthesis (aminoacyl-trna biosynthesis) in Phragmitibacter flavus.
